Jam3
Organism: Mus musculus (translated from human by orthology)
Evidence: text mining, prediction, high-throughput screens or automatic expansion of pathway diagrams; not curated as such by hand
Identifier: Q9D8B7
Protein name: Junctional adhesion molecule C

Text-mined or predicted regulation:
1. Transcription factors without a cited paper, each regulates transcription of Jam3: Cebpa, Ctcf, Egr1, Esr1, Ets1, Foxa1, Gata2, Runx1, Tal1, Tfap2c [PAZAR, DoRothEA confidence D]; Ep300 [ENCODE-distal]